A KEGG organism pathway
Organism: Pseudochrobactrum algeriensis (Prokaryotes > Bacteria > Alphaproteobacteria > Pseudochrobactrum)
Genes are placed on KEGG's reference pathway by orthology. The organism may not use every step.
Only part of this genome's gene assignments is listed here.

Reaction sequence 1:
Step 1: Acetyl-CoA + Oxaloacetate <=> Citrate. Citrate + CoA <=> Acetyl-CoA + H2O + Oxaloacetate (R00351, EC 2.3.3.1, 2.3.3.5). Catalysed by citrate synthase: gltA (KHQ08_08050); 2-methylcitrate synthase: prpC (KHQ08_01725).
Step 2: Citrate <=> cis-Aconitate. Citrate <=> cis-Aconitate + H2O (R01325, EC 4.2.1.3). Catalysed by aconitate hydratase A / 2-methylisocitrate dehydratase: acnA (KHQ08_02355).
Step 3: cis-Aconitate <=> Isocitrate. Isocitrate <=> cis-Aconitate + H2O (R01900, EC 4.2.1.3). Catalysed by aconitate hydratase A / 2-methylisocitrate dehydratase: acnA.
Step 4: Isocitrate => Glyoxylate. Isocitrate <=> Succinate + Glyoxylate (R00479, EC 4.1.3.1). Catalysed by isocitrate/methylisocitrate lyase: aceA (KHQ08_04965).
Step 5: Acetyl-CoA + Glyoxylate <=> (S)-Malate. (S)-Malate + CoA <=> Acetyl-CoA + H2O + Glyoxylate (R00472, EC 2.3.3.9). Catalysed by malate synthase: KHQ08_14670.
Step 6: (S)-Malate <=> Oxaloacetate. (S)-Malate + NAD+ <=> Oxaloacetate + NADH + H+ (R00342, EC 1.1.1.37). Catalysed by malate dehydrogenase: mdh (KHQ08_16990).

Further reactions:
  Acetyl-CoA => Acetoacetyl-CoA. 2 Acetyl-CoA <=> CoA + Acetoacetyl-CoA (R00238, EC 2.3.1.9). Catalysed by acetyl-CoA C-acetyltransferase: KHQ08_03450, KHQ08_04605, KHQ08_15205.
  2-Phosphoglycolate => Glycolate. 2-Phosphoglycolate + H2O <=> Glycolate + Orthophosphate (R01334, EC 3.1.3.18). Catalysed by phosphoglycolate phosphatase: KHQ08_10825.
  Hydrogen peroxide => Oxygen. 2 Hydrogen peroxide <=> Oxygen + 2 H2O (R00009, EC 1.11.1.6). Catalysed by catalase: katA (KHQ08_05335).
  Glycine => Ammonia. Glycine + Tetrahydrofolate + NAD+ <=> 5,10-Methylenetetrahydrofolate + Ammonia + CO2 + NADH + H+ (R01221, EC 1.4.1.27). Catalysed by glycine cleavage system P protein (glycine dehydrogenase): gcvP (KHQ08_00565); dihydrolipoyl dehydrogenase: lpdA (KHQ08_03535), lpdA (KHQ08_08360), KHQ08_17025; glycine cleavage system T protein (aminomethyltransferase): gcvT (KHQ08_00575); glycine cleavage system H protein: gcvH (KHQ08_00570).
  Formate <=> CO2. Formate + NAD+ <=> H+ + CO2 + NADH (R00519, EC 1.17.1.9). Catalysed by formate dehydrogenase major subunit: fdhF (KHQ08_13610); formate dehydrogenase iron-sulfur subunit: KHQ08_13615.
  L-Glutamate => L-Glutamine. ATP + L-Glutamate + Ammonia <=> ADP + Orthophosphate + L-Glutamine (R00253, EC 6.3.1.2). Catalysed by glutamine synthetase: KHQ08_04955.
  D-Glycerate => 2-Phospho-D-glycerate. D-Glycerate + ATP <=> 2-Phospho-D-glycerate + ADP (R08572, EC 2.7.1.165). Catalysed by glycerate 2-kinase: KHQ08_09335.
  Acetate => Acetyl-CoA. ATP + Acetate + CoA <=> AMP + Diphosphate + Acetyl-CoA (R00235, EC 6.2.1.1). Catalysed by acetyl-CoA synthetase: KHQ08_03455, acs (KHQ08_15390).
  N-Formylderivatives => Formate. N-Formyl-L-glutamate + H2O <=> Formate + L-Glutamate (R00525, EC 3.5.1.68). Catalysed by N-formylglutamate deformylase: hutG (KHQ08_01095).
  N-Formylderivatives => Formate. 10-Formyltetrahydrofolate + H2O <=> Formate + Tetrahydrofolate (R00944, EC 3.5.1.10). Catalysed by formyltetrahydrofolate deformylase: purU (KHQ08_12755).

Name of this pathway: Glyoxylate and dicarboxylate metabolism - Pseudochrobactrum algeriensis
KEGG pathway pscq00630
Class: Metabolism > Carbohydrate metabolism

Modules complete in this genome:
  Glyoxylate cycle (M00012)
  Glycine cleavage system (M00621)
